Photobacterium_phosphoreum_MAG_01__testmultiplegenomes_RAST_fbamodel_SEED_model (TheMEMOLab/SalmonMicrobialGenomeAtlas_SMGA): genome-scale metabolic model of Photobacterium phosphoreum
File Photobacterium_phosphoreum_MAG_01__testmultiplegenomes.RAST.fbamodel.sbml in the GitHub repository TheMEMOLab/SalmonMicrobialGenomeAtlas_SMGA.

The model has 933 reactions, 1040 metabolites and 448 genes. Metabolites by compartment: cytosol_0 854, extracellular_0 186.
The model file names no subsystems; reactions are grouped by the subsystem or pathway that their identifiers have in BiGG, VMH, KEGG or MetaCyc, so a group may be only a fragment of its pathway.

Subsystems (reactions, genes):
- Reactions with no subsystem: 245, 122
- Transport: 107, 65
- Exchange and demand reactions: 95, 0
- Purine metabolism: 62, 39
- Pyrimidine metabolism: 31, 21
- Porphyrin and chlorophyll metabolism: 21, 11
- Lipopolysaccharide biosynthesis: 20, 10
- Glycine, serine and threonine metabolism: 16, 16
- Glycolysis / Gluconeogenesis: 15, 20
- Ubiquinone and other terpenoid-quinone biosynthesis: 15, 12
- Fatty acid elongation: 13, 2
- Pantothenate and CoA biosynthesis: 13, 10
- Alanine, aspartate and glutamate metabolism: 13, 18
- Arginine and proline metabolism: 12, 12
- Phenylalanine, tyrosine and tryptophan biosynthesis: 12, 7
- Valine, leucine and isoleucine biosynthesis: 11, 14
- Terpenoid backbone biosynthesis: 11, 8
- Lysine biosynthesis: 10, 7
- Riboflavin metabolism: 9, 5
- Fatty Acid Degradation: 9, 3
- Nicotinate and nicotinamide metabolism: 9, 11
- Cysteine and methionine metabolism: 9, 4
- One carbon pool by folate: 9, 6
- Fatty acid biosynthesis: 8, 4
- Pentose phosphate pathway: 7, 6
- Peptidoglycan biosynthesis: 7, 5
- Vitamin B6 metabolism: 7, 6
- Valine, leucine and isoleucine degradation: 7, 3
- Methane metabolism: 6, 6
- Folate biosynthesis: 6, 6
- Thiamine metabolism: 6, 4
- Amino sugar and nucleotide sugar metabolism: 6, 5
- Pyruvate metabolism: 5, 5
- Propanoate metabolism: 5, 5
- Glutathione metabolism: 5, 8
- Streptomycin biosynthesis: 5, 2
- Glyoxylate and dicarboxylate metabolism: 4, 7
- Glycerolipid metabolism: 3, 3
- Glycerophospholipid metabolism: 3, 2
- Citrate cycle (TCA cycle): 3, 2
- Carbon fixation in photosynthetic organisms: 3, 3
- Sulfur metabolism: 3, 5
- Lysine degradation: 3, 2
- superpathway of chorismate metabolism: 3, 2
- Biotin metabolism: 3, 2
- D-Glutamine and D-glutamate metabolism: 3, 3
- glycerol-3-phosphate to cytochrome bo oxidase electron transfer: 2, 1
- Taurine and hypotaurine metabolism: 2, 2
- Phenylalanine metabolism: 2, 2
- Carbon fixation pathways in prokaryotes: 2, 3
- Galactose metabolism: 2, 2
- Nitrogen metabolism: 2, 2
- aerobic respiration I (cytochrome c): 2, 5
- Lipid A-core biosynthesis (E. coli K-12): 2, 1
- Inositol phosphate metabolism: 2, 1
- adenosylcobalamin biosynthesis II (aerobic): 2, 1
- long-chain fatty acid activation: 2, 1
- biotin biosynthesis I: 2, 1
- thiazole biosynthesis II (aerobic bacteria): 2, 2
- (aminomethyl)phosphonate degradation: 1, 1
- glycerol degradation I: 1, 1
- Fructose and mannose metabolism: 1, 1
- ATP biosynthesis: 1, 9
- sedoheptulose bisphosphate bypass: 1, 1
- methanogenesis from H2 and CO2: 1, 1
- S-adenosyl-L-methionine cycle I: 1, 1
- Cyanoamino acid metabolism: 1, 1
- L-lysine biosynthesis I: 1, 1
- superpathway of phospholipid biosynthesis I (bacteria): 1, 1
- rubber biosynthesis: 1, 1
- formaldehyde oxidation II (glutathione-dependent): 1, 1
- D-Alanine metabolism: 1, 1
- Butanoate metabolism: 1, 1
- Tryptophan metabolism: 1, 0
- ophiobolin F biosynthesis: 1, 1
- Selenocompound metabolism: 1, 1
- 9-decynoate biosynthesis: 1, 1
- beta-Alanine metabolism: 1, 1
- thiamine diphosphate biosynthesis I (E. coli): 1, 1
- L-lysine degradation VII: 1, 0
- prenylated FMNH2 biosynthesis: 1, 1
- thiazole biosynthesis I (facultative anaerobic bacteria): 1, 1
- pyruvate fermentation to acetate and lactate I: 1, 4
- methylerythritol phosphate pathway I: 1, 1
- lipoate biosynthesis and incorporation III (Bacillus): 1, 1
- iron reduction and absorption: 1, 0
- Pentose and glucuronate interconversions: 1, 0
- superpathway of (Kdo)2-lipid A biosynthesis: 1, 0

Biomass reaction GramNegativeBiomass auto biomass: 0.0792636 L-Histidine + 0.219088 L-Glutamine + 0.0311453 Stearoylcardiolipin (B. subtilis) + 0.127801 L-Methionine + 0.154519 L-Phenylalanine + 0.00280616 Menaquinone 8 + 0.00280616 fe3 + 0.00280616 NADP + 0.00280616 TPP + 0.0472019 L-Tryptophan + 0.00280616 CoA + 0.0250106 core oligosaccharide lipid A + 0.179456 L-Serine + 0.352233 L-Valine + 0.00280616 Ca2+ + 0.00280616 S-Adenosyl-L-methionine + 0.0250106 Bactoprenyl diphosphate + 0.00280616 K+ + 0.00280616 Spermidine + 0.0761465 L-Cysteine + 0.200831 L-Aspartate + 0.00280616 Heme + 0.0841036 CTP + 0.00280616 Cl- + 0.0186496 dATP + 0.0908319 UTP + 0.0311453 phosphatidylethanolamine dioctadecanoyl + 0.00280616 Pyridoxal phosphate + 0.211073 L-Threonine + 0.246697 L-Arginine + 0.0250106 Peptidoglycan polymer (n subunits) + 40.1102 ATP + 0.00280616 Mn2+ + 0.200831 L-Asparagine + 0.00280616 2-Demethylmenaquinone 8 + 0.00280616 Zn2+ + 0.219088 L-Glutamate + 0.120677 L-Tyrosine + DNA replication + 0.50987 Glycine + 0.00280616 NAD + 0.00280616 Riboflavin + 0.0186496 TTP + 0.00280616 Putrescine + 0.0133944 dGTP + 0.00280616 Sulfate + 0.00280616 Mg + 0.00280616 Calomide + 0.00280616 Ubiquinone-8 + 0.285438 L-Lysine + 0.00280616 Tetrahydrofolate + 0.0133944 dCTP + 0.00280616 ACP + Protein biosynthesis + 35.5403 H2O + 0.135407 GTP + 0.184355 L-Proline + 0.00280616 FMN + 0.00280616 UDP-N-acetylglucosamine + 0.427934 L-Alanine + 0.00280616 Co2+ + 0.0311453 Phosphatidylglycerol dioctadecanoyl + 0.00280616 10-Formyltetrahydrofolate + 0.00280616 Cu2+ + RNA transcription + 0.00280616 5-Methyltetrahydrofolate + 0.00280616 BIOT + 0.00280616 GSH + 0.00280616 FAD + 0.375389 L-Leucine + 0.241799 L-Isoleucine + 0.00280616 Fe2+ + 0.00280616 Siroheme => 40 H+ + 0.00280616 Cobinamide + 0.484606 PPi + 0.00280616 apo-ACP + 0.00280616 Dimethylbenzimidazole + Biomass + 0.0250106 Peptidoglycan polymer (n-1 subunits) + 39.9972 Phosphate + 40 ADP